A KEGG organism pathway
Organism: Agarivorans sp. OAG1 (Prokaryotes > Bacteria > other Gammaproteobacteria > Agarivorans)
Projected from a reference pathway through KEGG orthologs, so not all of it need apply to this organism.

## Interactions and regulation (reference wiring, genes placed by orthology)
OAG1_00530 [glrK] activates yfhA by phosphorylation.
luxS is linked to R-THMF (relation type not given).

## Genes
OAG1_32150: hypothetical protein [K01218; EC 3.2.1.78]
ribA (OAG1_09830): GTP cyclohydrolase-2 [K01497; EC 3.5.4.25]
OAG1_19150: glutamate decarboxylase [K01580; EC 4.1.1.15]
OAG1_32250: phospho-2-dehydro-3-deoxyheptonate aldolase [K01626; EC 2.5.1.54]
OAG1_38020: phospho-2-dehydro-3-deoxyheptonate aldolase [K01626; EC 2.5.1.54]
trpE (OAG1_26320): anthranilate synthase component 1 [K01657; EC 4.1.3.27]
OAG1_26330: glutamine amidotransferase [K01658; EC 4.1.3.27]
OAG1_15780: long-chain-fatty-acid--CoA ligase [K01897; EC 6.2.1.3]
fadD_1 (OAG1_23710): long-chain-fatty-acid--CoA ligase [K01897; EC 6.2.1.3]
fadD_2 (OAG1_32800): long-chain-fatty-acid--CoA ligase [K01897; EC 6.2.1.3]
braF (OAG1_03280): branched-chain amino acid transport system ATP-binding protein [K01995]
livF (OAG1_03290): branched-chain amino acid transport system ATP-binding protein [K01996]
OAG1_03260: branched-chain amino acid transport system permease protein [K01997]
OAG1_03250: branched-chain amino acid transport system substrate-binding protein [K01999]
OAG1_07630: ABC transporter substrate-binding protein [K02035]
OAG1_40470: putative spermidine/putrescine transport system ATP-binding protein [K02052]
OAG1_40500: putative spermidine/putrescine transport system permease protein [K02053]
OAG1_40490: putative spermidine/putrescine transport system permease protein [K02054]
secA (OAG1_35150): protein translocase subunit SecA [K03070; EC 7.4.2.8]
secB (OAG1_36950): preprotein translocase subunit SecB [K03071]
secE (OAG1_36550): preprotein translocase subunit SecE [K03073]
secG (OAG1_30020): preprotein translocase subunit SecG [K03075]
secY (OAG1_04000): preprotein translocase subunit SecY [K03076]
ffh (OAG1_13120): signal recognition particle protein [K03106; EC 3.6.5.4]
OAG1_37240: fused signal recognition particle receptor [K03110]
yajC (OAG1_27260): preprotein translocase subunit YajC [K03210]
yidC (OAG1_42190): YidC/Oxa1 family membrane protein insertase [K03217]
hfq (OAG1_05240): host factor-I protein [K03666]
luxS (OAG1_13080): S-ribosylhomocysteine lyase [K07173; EC 4.4.1.21]
OAG1_00530: two-component sensor histidine kinase [K07711; EC 2.7.13.3]
yfhA (OAG1_00550): two-component system, NtrC family, response regulator GlrR [K07715]
OAG1_28650: oligopeptide transport system ATP-binding protein [K10823]
OAG1_06010: TetR/AcrR family transcriptional regulator, hemagglutinin/protease regulatory protein [K10913]
crp (OAG1_36170): CRP/FNR family transcriptional regulator, cyclic AMP receptor protein [K10914]
ribD (OAG1_11460): riboflavin biosynthesis protein RibD [K11752; EC 3.5.4.26, 1.1.1.193]
solI (OAG1_11160): acyl-homoserine-lactone synthase [K13061; EC 2.3.1.184]
OAG1_39760: serine protease [K14645; EC 3.4.21.-]
OAG1_28690: oligopeptide transport system substrate-binding protein [K15580]
oppB (OAG1_28680): oligopeptide transport system permease protein [K15581]
OAG1_28670: oligopeptide transport system permease protein [K15582]
oppD (OAG1_28660): oligopeptide transport system ATP-binding protein [K15583]
ibeB (OAG1_02510): outer membrane protein, multidrug efflux system [K18139]

This pathway is Quorum sensing - Agarivorans sp. OAG1.
KEGG pathway agar02024
Class: Cellular Processes > Cellular community - prokaryotes
